Butanoate metabolism in Lelliottia amnigena
Subsystem of Lelliottia_amnigena_S18_bc18__testmultiplegenomes_RAST_fbamodel_SEED_model (TheMEMOLab/SalmonMicrobialGenomeAtlas_SMGA), a genome-scale metabolic model of Lelliottia amnigena. It holds 3 reactions and 6 genes.
The model file names no subsystems; reactions are grouped by the subsystem or pathway that their identifiers have in BiGG, VMH, KEGG or MetaCyc, so a group may be only a fragment of its pathway.

reaction | equation | compartment | EC | gene rule | PMID
rxn39373_c0: R Butane 2 3 diol NAD plus oxidoreductase | NAD + BDOH ⇌ NADH + H+ + (-)-acetoin | cytosol_0 | 1.1.1.4 | Lelliottia_amnigena_S18_bc18__testmultiplegenomes.RAST.CDS.31 or Lelliottia_amnigena_S18_bc18__testmultiplegenomes.RAST.CDS.30 | -
rxn15383_c0: S 2 Hydroxy 2 methyl 3 oxobutanoate carboxy lyase | H+ + (2S)-2-hydroxy-2-methyl-3-oxobutanoate → CO2 + (-)-acetoin | cytosol_0 | 4.1.1.5 | Lelliottia_amnigena_S18_bc18__testmultiplegenomes.RAST.CDS.33 | -
rxn00988_c0: Acetoacetate:CoA ligase (AMP-forming) | ATP + CoA + Acetoacetate → PPi + AMP + H+ + Acetoacetyl-CoA | cytosol_0 | 6.2.1.16 | Lelliottia_amnigena_S18_bc18__testmultiplegenomes.RAST.CDS.4971 or Lelliottia_amnigena_S18_bc18__testmultiplegenomes.RAST.CDS.4972 or Lelliottia_amnigena_S18_bc18__testmultiplegenomes.RAST.CDS.600 | -